Organism: Mycolicibacterium hodleri. Proteins placed by automatic annotation (unreviewed entries).

Sub-pathway: 2,5-dioxopentanoate from D-glucarate
Step 2 of 2: 5-dehydro-4-deoxyglucarate dehydratase (EC 4.2.1.41). Genes: D8S82_24530 (A0A544VV86)
  5-dehydro-4-deoxy-D-glucarate + H(+) = 2,5-dioxopentanoate + CO2 + H2O [RHEA:24608]

Pathway: D-glucarate degradation (carbohydrate acid metabolism) in Mycolicibacterium hodleri.
